MapMan bin: Enzyme classification > EC_5 isomerases > EC_5.4 intramolecular transferase
Species: Salvia bowleyana
Database: MapMan bin assignment (PLAZA 5.0)
Identifier: 50.5.4
Parent bin: Enzyme classification > EC_5 isomerases

Genes assigned to this bin (1):
- SalBow7G1661
